L-homomethionine biosynthesis

Organism: Zea mays Oh43
Source: MaizeGDB_E2P2_Oh43 E2P2 pathway table (computationally predicted pathway/genome database)

Identifier: PWY-1186
Synonyms: L-methionine chain elongation pathway; methionine chain elongation pathway
Pathway class: Other Amino Acid Biosynthesis
Linked pathways: L-homomethionine -> aliphatic glucosinolate biosynthesis, side chain elongation cycle -> glucosinolate biosynthesis from homomethionine
Evidence in the reference record: experimental
References: PMID 11706188, 12049923, 17056707

Summary (from the reference record of this pathway):
Homomethionine is a non-protein amino acid. Homomethionine is synthesized from methionine via chain elongation. Transamination of methionine first forms a 2-oxo acid. The 2-oxo acid is then extended by one methyl group by a condensation reaction, an isomerization reaction, and a oxidative decarboxylation reaction. The newly formed 2-oxo acid can be transaminated to homomethionine or undergo further cycles of condensation, isomerization and oxidative decarboxylation to form di, tri, tetra, penta, and hexahomomethionines. Mono, di, tri, tetra, penta, and hexahomomethionines are precursors for aliphatic glucosinolates biosynthesis in Arabidopsis. The cytosolic recycled methionine (S-adenosyl-L-methionine cycle II), not the plastid-located de novo synthesized methionine, is believed to be the substrate for methionine chain elongation and glucosinolate biosynthesis [PMID 17056707]. First, the first enzyme in the chain elongation pathway, methionine-oxo-acid transaminase (AT-BCAT4), is cytosolic. Second, the gene expressions of AT-BCAT4 and the two cytosolic methionine synthase, involved in the SAM cycle, are strongly co-regulated.

Steps:
1. L-methionine + a 2-oxo carboxylate <=> 4-(methylsulfanyl)-2-oxobutanoate + a proteinogenic amino acid (EC 2.6.1.88; R15-RXN)
   no enzyme is linked to this step in the database
2. 4-(methylsulfanyl)-2-oxobutanoate + acetyl-CoA + H2O => H+ + 2-(2'-methylthio)ethylmalate + coenzyme A (EC 2.3.3.c; RXN-2202)
   enzyme: enzyme, encoded by Zm00039ab303600
3. 2-(2'-methylthio)ethylmalate <=> 2-(2'-methylthio)ethylmaleate + H2O (RXN-18182)
   no enzyme is linked to this step in the database
4. 2-(2'-methylthio)ethylmaleate + H2O <=> 3-(2'-methylthio)ethylmalate (RXN-18183)
   no enzyme is linked to this step in the database
5. 3-(2'-methylthio)ethylmalate + NAD+ => 2-[2-(methylthio)ethyl]-3-oxobutanedioate + NADH + H+ (EC 1.1.1; RXN-2204)
   no enzyme is linked to this step in the database
6. 2-[2-(methylthio)ethyl]-3-oxobutanedioate + H+ => 5-(methylthio)-2-oxopentanoate + CO2 (RXN-18198; spontaneous)
7. 5-(methylthio)-2-oxopentanoate + a proteinogenic amino acid <=> L-homomethionine + a 2-oxo carboxylate (EC 2.6.1; RXN-2205)
   no enzyme is linked to this step in the database

Genes (1): Zm00039ab303600
